Pathway: Quorum sensing - Streptomyces marincola
KEGG pathway smao02024
Organism: Streptomyces marincola (Prokaryotes > Bacteria > Actinomycetota > Streptomyces)
Derived from the reference map by orthology, which does not show that the pathway is active here.
Class: Cellular Processes > Cellular community - prokaryotes

[Genes]
CAG99_22915: anthranilate synthase component I [K01657; EC 4.1.3.27]
CAG99_00500: phenazine biosynthesis protein [K20260]
CAG99_15040: phospho-2-dehydro-3-deoxyheptonate aldolase [K01626; EC 2.5.1.54]
CAG99_22530: 3-deoxy-7-phosphoheptulonate synthase class II [K01626; EC 2.5.1.54]
CAG99_00490: isochorismatase [K20261; EC 3.3.2.15]
CAG99_15050: isochorismatase [K20261; EC 3.3.2.15]
CAG99_00485: phenazine-specific anthranilate synthase component I [K13063; EC 2.6.1.86]
CAG99_15055: phenazine-specific anthranilate synthase component I [K13063; EC 2.6.1.86]
CAG99_22525: phenazine-specific anthranilate synthase component I [K13063; EC 2.6.1.86]
CAG99_00475: 2,3-dihydro-3-hydroxyanthranilate isomerase [K06998; EC 5.3.3.17]
CAG99_00505: phenazine biosynthesis protein [K20262; EC 1.10.3.16]
CAG99_03865: DNA-binding response regulator [K07667]
CAG99_20835: branched-chain amino acid ABC transporter substrate-binding protein [K01999]
CAG99_23075: branched chain amino acid ABC transporter substrate-binding protein [K01999]
CAG99_20840: amino acid ABC transporter permease [K01997]
CAG99_23080: branched-chain amino acid ABC transporter permease [K01997]
CAG99_20845: amino acid ABC transporter permease [K01998]
CAG99_23085: branched-chain amino acid ABC transporter permease [K01998]
CAG99_20850: ABC transporter ATP-binding protein [K01995]
CAG99_23090: ABC transporter ATP-binding protein [K01995]
CAG99_20855: ABC transporter ATP-binding protein [K01996]
CAG99_23095: ABC transporter ATP-binding protein [K01996]
CAG99_00800: pectate lyase [K01728; EC 4.2.2.2]
CAG99_14205: pectate lyase [K01728; EC 4.2.2.2]
CAG99_17225: pectate lyase [K01728; EC 4.2.2.2]
CAG99_23460: pectate lyase [K01728; EC 4.2.2.2]
CAG99_02480: long-chain fatty acid--CoA ligase [K01897; EC 6.2.1.3]
CAG99_10755: long-chain fatty acid--CoA ligase [K01897; EC 6.2.1.3]
CAG99_20195: long-chain fatty acid--CoA ligase [K01897; EC 6.2.1.3]
CAG99_22470: long-chain fatty acid--CoA ligase [K01897; EC 6.2.1.3]
CAG99_14705: Crp/Fnr family transcriptional regulator [K10914]
CAG99_14990: transcriptional regulator [K10914]
CAG99_02395: beta-mannosidase [K01218; EC 3.2.1.78]
CAG99_03395: riboflavin biosynthesis protein RibD [K11752; EC 3.5.4.26, 1.1.1.193]
CAG99_25685: riboflavin biosynthesis protein RibD [K11752; EC 3.5.4.26, 1.1.1.193]
CAG99_07810: peptide ABC transporter substrate-binding protein [K15580]
CAG99_07845: peptide ABC transporter substrate-binding protein [K15580]
CAG99_07805: ABC transporter permease [K15581]
CAG99_07840: ABC transporter permease [K15581]
CAG99_07800: peptide ABC transporter permease [K15582]
CAG99_07835: peptide ABC transporter permease [K15582]
CAG99_07795: methionine ABC transporter ATP-binding protein [K15583]
CAG99_07830: methionine ABC transporter ATP-binding protein [K15583]
CAG99_07790: peptide ABC transporter ATP-binding protein [K10823]
CAG99_07825: peptide ABC transporter ATP-binding protein [K10823]
CAG99_00320: hypothetical protein [K02035]
CAG99_01320: peptide ABC transporter substrate-binding protein [K02035]
CAG99_05465: ABC transporter substrate-binding protein [K02035]
CAG99_07780: ABC transporter [K02035]
CAG99_07855: hypothetical protein [K02035]
CAG99_24215: ABC transporter substrate-binding protein [K02035]
CAG99_26760: peptide ABC transporter substrate-binding protein [K02035]
CAG99_00315: ABC transporter permease [K02033]
CAG99_01315: peptide ABC transporter permease [K02033]
CAG99_05460: peptide ABC transporter permease [K02033]
CAG99_07775: ABC transporter permease [K02033]
CAG99_09605: ABC transporter permease [K02033]
CAG99_24220: hypothetical protein [K02033]
CAG99_01310: peptide ABC transporter ATP-binding protein [K02031]
CAG99_05455: ABC transporter permease [K02034]
CAG99_07785: ABC transporter permease [K02034]
CAG99_09600: ABC transporter [K02031]
CAG99_24225: hypothetical protein [K02034]
CAG99_00310: hypothetical protein [K02031]
CAG99_05450: dipeptide/oligopeptide/nickel ABC transporter ATP-binding protein [K02031]
CAG99_07770: peptide ABC transporter ATP-binding protein [K02031]
CAG99_24230: hypothetical protein [K02031]
CAG99_00305: ABC transporter ATP-binding protein [K02032]
CAG99_01305: dipeptide/oligopeptide/nickel ABC transporter ATP-binding protein [K02032]
CAG99_05445: oligopeptide ABC transporter ATP-binding protein [K02032]
CAG99_07765: dipeptide/oligopeptide/nickel ABC transporter ATP-binding protein [K02032]
CAG99_09595: peptide ABC transporter ATP-binding protein [K02032]
CAG99_13580: membrane protein insertase YidC [K03217]
CAG99_09515: preprotein translocase subunit SecE [K03073]
CAG99_23265: preprotein translocase subunit SecG [K03075]
CAG99_09305: preprotein translocase subunit SecY [K03076]
CAG99_25410: preprotein translocase subunit YajC [K03210]
CAG99_17515: preprotein translocase subunit SecA [K03070; EC 7.4.2.8]
CAG99_04830: signal recognition particle-docking protein FtsY [K03110]
CAG99_04800: signal recognition particle protein [K03106; EC 3.6.5.4]
CAG99_14140: hypothetical protein [K20483; EC 3.13.2.4]
CAG99_18990: lanthionine biosynthesis protein [K20483; EC 3.13.2.4]
CAG99_14135: hypothetical protein [K20484; EC 3.13.2.4]
CAG99_18985: lantibiotic modifying enzyme [K20484; EC 3.13.2.4]
